Clusters of the STRING functional association network
Organism: Trypanosoma brucei brucei TREU927
Each line gives the genes, then the name.

Tb11.01.2430, Tb11.01.1170, Tb11.02.5650, Tb10.61.0240, Tb10.61.0580, Tb10.6k15.0280, Tb10.6k15.2020, Tb10.6k15.2030, Tb09.244.2600, Tb09.160.1210, Tb927.7.650, Tb927.7.810, Tb927.5.1130, Tb927.7.7250, Tb927.7.6830, Tb927.5.2890 -> Mixed, incl. Sugar transport, and ANK repeat
Tb11.01.1215, Tb10.406.0200, Tb10.70.7190, Tb09.160.2900, Tb927.7.550 -> Mixed, incl. WWE domain, and U4/U6 small nuclear ribonucleoprotein Prp31
Tb11.01.2430, Tb10.61.0240, Tb10.6k15.2020, Tb927.7.650, Tb927.7.7250 -> Mixed, incl. Sugar transport, and NADPH-cytochrome p450 reductase, FAD-binding, alpha-helical domain superfamily
Tb10.389.0240, Tb10.26.0550, Tb09.211.2850, Tb927.5.3750, Tb927.8.2090 -> Cyclophilin-type peptidyl-prolyl cis-trans isomerase, cyclophilin A-like, and Site of DNA damage
Tb11.12.0011, Tb11.02.4270, Tb11.46.0009, Tb10.61.3200, Tb10.70.3950, Tb10.70.4300, Tb10.70.7730, Tb09.160.5020, Tb927.7.880, Tb927.7.1170, Tb927.8.900, Tb927.8.6440, Tb927.5.2140, Tb927.6.2550, Tb927.6.3870, Tb927.6.4950, Tb927.2.3880 -> RNA Polymerase II Transcription Termination, and Nuclear-transcribed mRNA catabolic process, nonsense-mediated decay
Tb11.12.0011, Tb11.02.4270, Tb11.46.0009, Tb10.70.7730, Tb927.7.880, Tb927.7.1170, Tb927.8.6440, Tb927.5.2140, Tb927.6.3870, Tb927.6.4950 -> Mixed, incl. Exon-exon junction complex, and ISG15 antiviral mechanism
Tb11.12.0011, Tb10.70.7730, Tb927.7.880, Tb927.7.1170, Tb927.6.4950 -> Exon-exon junction complex, and mRNA transport
Tb10.61.3200, Tb10.70.3950, Tb10.70.4300, Tb09.160.5020, Tb927.8.900 -> U2AF complex, and RNA Polymerase II Transcription Termination
Tb11.01.5680, Tb11.01.4510, Tb10.61.2130, Tb927.5.4420, PRMT7 -> Mixed, incl. Methyltransferase TYW3, and Histone arginine methylation
Tb11.01.5690, Tb11.01.3940, Tb11.01.3915, Tb11.02.5770, Tb11.03.0170, Tb11.03.0580, Tb10.05.0260, Tb10.70.0820, Tb09.211.4540, Tb09.211.0560, Tb09.160.3150 -> Mixed, incl. Regulation of RNA splicing, and Cold shock domain
Tb11.01.5690, Tb11.02.5770, Tb11.03.0170, Tb10.70.0820, Tb09.211.0560, Tb09.160.3150 -> Regulation of RNA splicing, and Cold shock domain
Tb11.01.8050, Tb11.01.7910, Tb11.01.7000, Tb11.01.6170, Tb11.01.4600, Tb11.01.1510, Tb11.01.0450, Tb11.03.0910, Tb10.61.0570, Tb09.211.3620, Tb927.7.3730, Tb927.7.3780, Tb927.7.1620, Tb927.4.4110, Tb927.8.7390, Tb927.5.4320, Tb927.3.3160, Tb927.4.1340, Tb927.3.2270, Tb927.4.5030, Tb927.6.1830, Tb927.6.3690 -> Processing of Intronless Pre-mRNAs, and Serine-threonine protein phosphatase, N-terminal
Tb11.01.8050, Tb11.01.7910, Tb11.01.7000, Tb11.01.6170, Tb11.01.4600, Tb11.03.0910, Tb10.61.0570, Tb09.211.3620, Tb927.7.3730, Tb927.7.3780, Tb927.7.1620, Tb927.5.4320, Tb927.3.3160, Tb927.4.1340, Tb927.6.1830 -> Processing of Intronless Pre-mRNAs, and Set1C/COMPASS complex
Tb11.01.6170, Tb11.01.4600, Tb11.03.0910, Tb927.5.4320, Tb927.4.1340, Tb927.6.1830 -> Mixed, incl. Beta-Casp domain, and Mono-functional DNA-alkylating methyl methanesulfonate N-term
Tb11.01.7910, Tb11.01.7000, Tb10.61.0570, Tb927.7.3730, Tb927.7.1620 -> Processing of Intronless Pre-mRNAs
Tb11.01.1170, Tb11.02.5650, Tb10.6k15.0280, Tb10.6k15.2030, Tb09.244.2600, Tb09.160.1210, Tb927.5.2890 -> Mixed, incl. Short chain dehydrogenase, and Sugar transport
Tb11.01.8030, Tb11.01.7200, Tb11.02.5520, Tb11.02.2120, Tb11.02.0870, Tb11.22.0004, Tb11.22.0007, Tb11.03.0140, Tb10.6k15.1890, Tb10.6k15.2350, Tb10.6k15.3670, Tb10.70.4720, Tb10.70.5880, Tb09.211.4880, Tb09.211.4360, Tb09.160.2360, TB927.1.2670, TB927.1.1120, Tb927.8.4280, Tb927.3.1120, Tb927.3.3540, Tb927.8.3370, Tb927.7.5760, Tb927.6.2640, Tb927.4.5200, Tb927.2.1560, Tb927.2.2240, Tb927.2.2460, Tb927.6.4740 -> Nuclear transport, and Ran binding domain
Tb11.01.7200, Tb11.02.5520, Tb11.02.2120, Tb11.02.0870, Tb11.22.0004, Tb11.22.0007, Tb11.03.0140, Tb10.6k15.1890, Tb10.6k15.2350, Tb10.6k15.3670, Tb10.70.5880, Tb09.160.2360, Tb927.3.3540, Tb927.7.5760, Tb927.4.5200, Tb927.2.2460 -> Mixed, incl. SUMOylation of SUMOylation proteins, and Ran binding domain
Tb11.01.7200, Tb11.02.5520, Tb11.02.2120, Tb11.02.0870, Tb10.6k15.1890, Tb10.6k15.2350, Tb10.6k15.3670, Tb10.70.5880, Tb927.3.3540, Tb927.4.5200, Tb927.2.2460 -> SUMOylation of SUMOylation proteins, and Ran binding domain
Tb11.01.7200, Tb10.6k15.2350, Tb10.6k15.3670, Tb927.3.3540, Tb927.4.5200 -> Structural constituent of nuclear pore
Tb11.01.8030, Tb10.70.4720, Tb09.211.4360, TB927.1.2670, TB927.1.1120, Tb927.8.4280, Tb927.3.1120, Tb927.8.3370, Tb927.6.2640, Tb927.2.2240, Tb927.6.4740 -> Mixed, incl. Nuclear localization sequence binding, and Exportin 1-like protein
Tb11.01.8030, Tb09.211.4360, Tb927.8.4280, Tb927.3.1120, Tb927.8.3370, Tb927.2.2240 -> Mixed, incl. Importin beta family, and Exportin 1-like protein
Tb10.70.4720, TB927.1.2670, TB927.1.1120, Tb927.6.2640, Tb927.6.4740 -> NLS-bearing protein import into nucleus, and Importin-beta N-terminal domain
Tb11.01.8750, Tb11.01.8480, Tb11.01.6780, Tb11.01.6680, Tb11.52.0010, Tb11.01.3110, Tb11.01.3080, Tb11.01.1670, Tb11.01.0800, Tb11.02.5450, Tb11.02.3430, Tb11.02.2880, Tb11.03.0110, Tb10.61.1940, Tb10.61.2390, Tb10.389.0880, Tb10.389.1150, Tb10.6k15.1690, Tb10.6k15.2000, Tb10.70.0170, Tb10.70.0210, Tb10.70.0280, Tb10.70.2160, Tb10.70.5230, Tb10.70.5440, Tb09.211.3680, Tb09.211.1390, Tb09.211.0140, TB927.1.4300, TB927.1.1960, TB927.1.1230, Tb927.8.6820, Tb927.7.540, Tb927.7.2070, Tb927.3.3330, Tb927.7.680, Tb927.7.710, Tb927.7.1030, Tb927.7.1320, Tb927.3.1430, Tb927.8.6020, Tb927.8.7010, Tb927.5.2940, Tb927.6.3030, Tb927.4.3370, Tb927.4.2220, Tb927.6.2170, Tb927.6.1400, Tb927.2.1850, Tb927.2.5160, Tb927.6.3740, Tb927.6.4090, Tb927.2.5980 -> DnaJ molecular chaperone homology domain, and ATP-dependent protein folding chaperone
Tb11.01.8750, Tb11.01.8480, Tb11.01.6780, Tb11.01.6680, Tb11.52.0010, Tb11.01.3110, Tb11.01.3080, Tb11.01.1670, Tb11.02.5450, Tb11.02.3430, Tb11.03.0110, Tb10.61.1940, Tb10.61.2390, Tb10.389.0880, Tb10.6k15.2000, Tb10.70.0170, Tb10.70.0210, Tb10.70.0280, Tb10.70.2160, Tb10.70.5230, Tb10.70.5440, Tb09.211.3680, Tb09.211.1390, Tb09.211.0140, TB927.1.4300, TB927.1.1960, TB927.1.1230, Tb927.7.540, Tb927.7.2070, Tb927.3.3330, Tb927.7.680, Tb927.7.710, Tb927.7.1030, Tb927.7.1320, Tb927.3.1430, Tb927.8.6020, Tb927.8.7010, Tb927.5.2940, Tb927.6.3030, Tb927.4.3370, Tb927.4.2220, Tb927.6.2170, Tb927.6.1400, Tb927.2.1850, Tb927.2.5160, Tb927.6.3740, Tb927.6.4090, Tb927.2.5980 -> Mixed, incl. HSP90 chaperone cycle for steroid hormone receptors (SHR) in the presence of ligand, and ATP-dependent protein folding chaperone
Tb11.01.8750, Tb11.01.8480, Tb11.01.6780, Tb11.01.6680, Tb11.52.0010, Tb11.01.3110, Tb11.01.3080, Tb11.02.5450, Tb11.02.3430, Tb11.03.0110, Tb10.61.1940, Tb10.61.2390, Tb10.389.0880, Tb10.6k15.2000, Tb10.70.0170, Tb10.70.0280, Tb10.70.2160, Tb10.70.5440, Tb09.211.3680, Tb09.211.1390, Tb09.211.0140, TB927.1.1960, TB927.1.1230, Tb927.7.2070, Tb927.3.3330, Tb927.7.710, Tb927.7.1030, Tb927.7.1320, Tb927.3.1430, Tb927.8.6020, Tb927.8.7010, Tb927.5.2940, Tb927.6.3030, Tb927.4.3370, Tb927.4.2220, Tb927.6.2170, Tb927.2.5160, Tb927.6.3740, Tb927.6.4090, Tb927.2.5980 -> Mixed, incl. ATP-dependent protein folding chaperone, and HSP40/DnaJ peptide-binding
Tb11.01.8750, Tb11.01.8480, Tb11.01.6780, Tb11.01.6680, Tb11.52.0010, Tb11.01.3110, Tb11.01.3080, Tb11.02.5450, Tb11.03.0110, Tb10.389.0880, Tb10.6k15.2000, Tb10.70.0170, Tb10.70.0280, Tb10.70.2160, Tb10.70.5440, Tb09.211.3680, Tb09.211.1390, Tb09.211.0140, TB927.1.1230, Tb927.7.2070, Tb927.3.3330, Tb927.7.710, Tb927.7.1030, Tb927.7.1320, Tb927.3.1430, Tb927.8.6020, Tb927.8.7010, Tb927.5.2940, Tb927.6.3030, Tb927.4.3370, Tb927.6.2170, Tb927.2.5160, Tb927.6.3740, Tb927.6.4090, Tb927.2.5980 -> Mixed, incl. Stress response, and HSP40/DnaJ peptide-binding
Tb11.01.8750, Tb11.01.8480, Tb11.01.6680, Tb11.52.0010, Tb11.01.3110, Tb11.01.3080, Tb11.02.5450, Tb10.389.0880, Tb10.6k15.2000, Tb10.70.0170, Tb10.70.0280, Tb10.70.5440, Tb09.211.3680, Tb09.211.1390, Tb09.211.0140, Tb927.3.3330, Tb927.7.710, Tb927.7.1030, Tb927.7.1320, Tb927.3.1430, Tb927.8.6020, Tb927.8.7010, Tb927.5.2940, Tb927.6.3030, Tb927.4.3370, Tb927.6.2170, Tb927.2.5160, Tb927.6.3740, Tb927.6.4090, Tb927.2.5980 -> ATP-dependent protein folding chaperone, and DnaJ domain, conserved site
Tb11.01.8480, Tb11.01.6680, Tb11.52.0010, Tb11.01.3110, Tb11.01.3080, Tb11.02.5450, Tb10.389.0880, Tb10.6k15.2000, Tb10.70.0280, Tb09.211.3680, Tb09.211.1390, Tb09.211.0140, Tb927.3.3330, Tb927.7.710, Tb927.7.1030, Tb927.7.1320, Tb927.3.1430, Tb927.8.6020, Tb927.8.7010, Tb927.6.3030, Tb927.4.3370, Tb927.6.2170, Tb927.6.3740, Tb927.6.4090 -> ATP-dependent protein folding chaperone, and HSP40/DnaJ peptide-binding
Tb11.01.8480, Tb11.01.6680, Tb11.52.0010, Tb11.01.3110, Tb11.01.3080, Tb11.02.5450, Tb10.389.0880, Tb10.70.0280, Tb09.211.3680, Tb09.211.1390, Tb927.3.3330, Tb927.7.710, Tb927.7.1030, Tb927.7.1320, Tb927.6.3030, Tb927.4.3370, Tb927.6.2170, Tb927.6.3740, Tb927.6.4090 -> ATP-dependent protein folding chaperone, and DnaJ homolog subfamily A member 1/2-like
Tb11.01.8480, Tb11.01.6680, Tb11.01.3110, Tb11.01.3080, Tb11.02.5450, Tb10.389.0880, Tb10.70.0280, Tb09.211.1390, Tb927.7.710, Tb927.7.1030, Tb927.7.1320, Tb927.4.3370, Tb927.6.2170, Tb927.6.3740 -> Heat shock protein 70 family, and Protein refolding
Tb11.01.6680, Tb10.70.0280, Tb927.7.1320, Tb927.6.2170, Tb927.6.3740 -> Protein refolding, and PAM complex, Tim23 associated import motor
Tb11.01.3110, Tb11.01.3080, Tb11.02.5450, Tb09.211.1390, Tb927.7.710, Tb927.4.3370 -> Heat shock protein 70kD, peptide-binding domain superfamily
TB927.1.1470, TB927.1.750, Tb927.7.3970, Tb927.8.7340, Tb927.2.5320 -> Mixed, incl. C-type lectin fold, and BNR repeat-like domain
Tb11.01.8750, Tb10.70.0170, Tb10.70.5440, Tb927.5.2940, Tb927.2.5160, Tb927.2.5980 -> Mixed, incl. Chaperone DnaJ, and STI1/HOP, DP domain
Tb11.01.0310, Tb11.02.0250, Tb10.61.0180, Tb10.61.0760, Tb10.61.3210, Tb10.05.0110, Tb10.26.0570, Tb10.26.1080, Tb10.70.5050, Tb09.211.1690, Tb10.70.2770, TB927.1.4050, TB927.1.3200, TB927.1.3170, Tb927.3.2620, Tb927.6.1340 -> Mixed, incl. Hsp90 protein binding, and Hsp90 protein
Tb11.02.0250, Tb10.61.0760, Tb10.61.3210, Tb10.05.0110, Tb10.26.1080, Tb10.70.5050, Tb09.211.1690, TB927.1.4050, TB927.1.3200, TB927.1.3170, Tb927.6.1340 -> Mixed, incl. Hsp90 protein binding, and Hsp90 protein
Tb11.02.0250, Tb10.61.3210, Tb10.05.0110, Tb10.70.5050, Tb09.211.1690, Tb927.6.1340 -> Hsp90 protein binding, and Hsp90 protein
Tb10.6k15.2290, Tb09.160.3090, Tb927.8.4890, Tb927.3.3580, Tb927.7.3630, Tb927.7.1300, Tb927.4.4100, Tb927.8.7410, Tb927.4.2450, Tb927.4.5010 -> Protein disulfide isomerase activity, and Calreticulin
Tb10.6k15.2290, Tb09.160.3090, Tb927.3.3580, Tb927.8.7410, Tb927.4.5010 -> Calreticulin, and Endoplasmic reticulum chaperone complex
